CTP biosynthesis via de novo pathway in Delphinapterus leucas

Class: Pyrimidine metabolism. Proteins placed by automatic annotation (unreviewed entries).

Sub-pathway: CTP from UDP
Step 2 of 2: CTP synthase (glutamine hydrolyzing) (EC 6.3.4.2). Genes: CTPS2 (A0A2Y9M9M9), CTPS1 (A0A2Y9N8K3)
  UTP + L-glutamine + ATP + H2O = CTP + L-glutamate + ADP + phosphate + 2 H(+) [RHEA:26426]
